# Vesicle trafficking > post-Golgi trafficking > clathrin coated vesicle (CCV) machinery > AP-5 cargo adaptor complex > medium subunit mu (AP5M)

Organism: Trifolium pratense
Source: MapMan bin assignment (PLAZA 5.0)

Genes assigned to this bin (1):
- TPR.G28123

Identifier: 22.3.1.6.3
Parent bin: Vesicle trafficking > post-Golgi trafficking > clathrin coated vesicle (CCV) machinery > AP-5 cargo adaptor complex
